EMBL GEMs Loktanella sediminum DSM 28715: Anaplerotic Reactions
Organism: Loktanella sediminum DSM 28715
5 reactions and 7 genes.
The model file names no subsystems; reactions are grouped by the subsystem or pathway that their identifiers have in BiGG, VMH, KEGG or MetaCyc, so a group may be only a fragment of its pathway.

1. Malate synthase, EC 2.3.3.9
   Acetyl-CoA + Glyoxylate + H2O → CoA + H+ + L-Malate  (cytosol)
   Genes: WP_072898584.1

2. Malic enzyme (NADP), EC 1.1.1.40
   L-Malate + NADP+ → CO2 + NADPH + Pyruvate  (cytosol)
   Genes: WP_072901065.1 or WP_072902427.1

3. Inorganic diphosphatase, EC 3.6.1.1
   H2O + Diphosphate → H+ + 2 Phosphate  (cytosol)
   Genes: WP_072899921.1 or WP_072900238.1 or WP_072900355.1

4. Inorganic triphosphatase, EC 3.6.1.25
   H2O + Inorganic triphosphate → H+ + Phosphate + Diphosphate  (cytosol)
   Genes: WP_072899921.1 or WP_072900355.1

5. Phosphoenolpyruvate carboxykinase, EC 4.1.1.49
   ATP + Oxaloacetate → ADP + CO2 + Phosphoenolpyruvate  (cytosol)
   Genes: WP_072901813.1